Organism: Vaccinium macrocarpon
Source: MapMan bin assignment (PLAZA 5.0)

Genes assigned to this bin (3):
- vmacro11941
- vmacro23385
- vmacro23467

MapMan bin: DNA damage response > base excision repair (BER) > DNA phosphatase (ZDP)
Identifier: 14.5.6
Parent bin: DNA damage response > base excision repair (BER)
